Nitrogen metabolism - Phocoenobacter atlanticus
KEGG pathway patl00910
Organism: Phocoenobacter atlanticus (Prokaryotes > Bacteria > other Gammaproteobacteria > Phocoenobacter)
Genes are placed on KEGG's reference pathway by orthology. The organism may not use every step.
Class: Metabolism > Energy metabolism

The biological process of the nitrogen cycle is a complex interplay among many microorganisms catalyzing different reactions, where nitrogen is found in various oxidation states ranging from +5 in nitrate to -3 in ammonia. The core nitrogen cycle involves four reduction pathways and two oxidation pathways. Nitrogen fixation is the process of reducing atmospheric molecular nitrogen to ammonia, a biologically useful reduced form incorporated into amino acids and other vital compounds. The ability of fixing atmospheric nitrogen by the nitrogenase enzyme complex is present in restricted prokaryotes (diazotrophs). The other reduction pathways are assimilatory nitrate reduction and dissimilatory nitrate reduction both for conversion to ammonia, and denitrification. Denitrification is a respiration in which nitrate or nitrite is reduced as a terminal electron acceptor under low oxygen or anoxic conditions, producing gaseous nitrogen compounds (N2, NO and N2O) to the atmosphere. The two oxidation pathways are nitrification and anaerobic ammonium oxidation (anammox). Nitrification is the oxidation of ammonia (NH3) with oxygen into nitrite followed by the oxidation of nitrite into nitrate. The first step is performed by ammonia-oxidizing microorganisms (e.g., Nitrosomonas and Nitrosococcus) and the second step by nitrite-oxidizing microorganisms (e.g., Nitrobacter). Anammox is a biochemical process of oxidizing ammonium (NH4+) into dinitrogen gas (N2) using nitrite as an electron acceptor. It occurs in the anammoxosome, a membrane bound compartment inside the cytoplasm, of anammox bacteria (e.g., Planctomycetes).

[Reactions]
- Carbamoyl phosphate => Carbamate. ATP + Carbamate <=> ADP + Carbamoyl phosphate (R01395, EC 2.7.2.2). Catalysed by carbamate kinase: arcC (KGI96_04780).
- Ammonia => L-Glutamine. ATP + L-Glutamate + Ammonia <=> ADP + Orthophosphate + L-Glutamine (R00253, EC 6.3.1.2). Catalysed by glutamine synthetase: glnA (KGI96_08800).
- L-Glutamate <=> Ammonia. L-Glutamate + NADP+ + H2O <=> 2-Oxoglutarate + Ammonia + NADPH + H+ (R00248, EC 1.4.1.13). Catalysed by glutamate synthase (NADPH) small chain: KGI96_08805.
- L-Glutamine => L-Glutamate. 2 L-Glutamate + NADP+ <=> L-Glutamine + 2-Oxoglutarate + NADPH + H+ (R00114, EC 1.4.1.13). Catalysed by glutamate synthase (NADPH) small chain: KGI96_08805.
- CO2 => HCO3-. HCO3- + H+ <=> CO2 + H2O (R10092, EC 4.2.1.1). Catalysed by carbonic anhydrase: can (KGI96_03410), can (KGI96_03835).

[Compounds on the reference map, across all species]
Oxygen; CO2; Ammonia; L-Glutamate; Formate; L-Glutamine; Nitrite; Carbamoyl phosphate; Hydroxylamine; Nitrate; HCO3-; Formamide; Nitric oxide; Nitrogen; Nitrile; Nitrous oxide; Cyanate; Carbamate; Hydrazine; Nitroalkane

[Related pathways]
- Arginine biosynthesis; Alanine, aspartate and glutamate metabolism; Cyanoamino acid metabolism; Glyoxylate and dicarboxylate metabolism; Methane metabolism; Other carbon fixation pathways
